Pyridoxal 5'-phosphate salvage in Ornithorhynchus anatinus

Class: Cofactor metabolism. Proteins placed by automatic annotation (unreviewed entries).

Sub-pathway: pyridoxal 5'-phosphate from pyridoxal
Step 1 of 1: pyridoxal kinase (EC 2.7.1.35). Genes: PDXK (F6R314)
  pyridoxal + ATP = pyridoxal 5'-phosphate + ADP + H(+) [RHEA:10224]
  pyridoxine + ATP = pyridoxine 5'-phosphate + ADP + H(+) [RHEA:25108]
  pyridoxamine + ATP = pyridoxamine 5'-phosphate + ADP + H(+) [RHEA:25104]

Sub-pathway: pyridoxal 5'-phosphate from pyridoxine 5'-phosphate
Step 1 of 1: pyridoxal 5'-phosphate synthase (EC 1.4.3.5). Genes: PNPO (F7FI58)
  pyridoxine 5'-phosphate + O2 = pyridoxal 5'-phosphate + H2O2 [RHEA:15149]
  pyridoxamine 5'-phosphate + O2 + H2O = pyridoxal 5'-phosphate + H2O2 + NH4(+) [RHEA:15817]
